A KEGG organism pathway
Organism: Serratia rhizosphaerae (Prokaryotes > Bacteria > Enterobacteria > Serratia)
The steps and any description are KEGG's general ones. This genome's genes are matched to them by orthology.

[Reaction sequence 1]
(1) Acetyl-CoA + Oxaloacetate <=> Citrate. Citrate + CoA <=> Acetyl-CoA + H2O + Oxaloacetate (R00351, EC 2.3.3.1). Catalysed by citrate synthase: FO014_04050.
(2) Citrate <=> cis-Aconitate. Citrate <=> cis-Aconitate + H2O (R01325, EC 4.2.1.3). Catalysed by aconitate hydratase 2 / 2-methylisocitrate dehydratase: acnB (FO014_14610); aconitate hydratase A / 2-methylisocitrate dehydratase: acnA (FO014_21185).
(3) cis-Aconitate <=> Isocitrate. Isocitrate <=> cis-Aconitate + H2O (R01900, EC 4.2.1.3). Catalysed by aconitate hydratase 2 / 2-methylisocitrate dehydratase: acnB; aconitate hydratase A / 2-methylisocitrate dehydratase: acnA.
(4) Isocitrate => Glyoxylate. Isocitrate <=> Succinate + Glyoxylate (R00479, EC 4.1.3.1). Catalysed by isocitrate/methylisocitrate lyase: aceA (FO014_11915).
(5) Acetyl-CoA + Glyoxylate <=> (S)-Malate. (S)-Malate + CoA <=> Acetyl-CoA + H2O + Glyoxylate (R00472, EC 2.3.3.9). Catalysed by malate synthase: aceB (FO014_11910).
(6) (S)-Malate <=> Oxaloacetate. (S)-Malate + NAD+ <=> Oxaloacetate + NADH + H+ (R00342, EC 1.1.1.37). Catalysed by malate dehydrogenase: mdh (FO014_08060).

[Further reactions]
* 2-Phosphoglycolate => Glycolate. 2-Phosphoglycolate + H2O <=> Glycolate + Orthophosphate (R01334, EC 3.1.3.18). Catalysed by phosphoglycolate phosphatase: FO014_11395.
* Hydrogen peroxide => Oxygen. 2 Hydrogen peroxide <=> Oxygen + 2 H2O (R00009, EC 1.11.1.6). Catalysed by catalase: FO014_17985.
* Glycine => L-Serine. 5,10-Methylenetetrahydrofolate + Glycine + H2O <=> Tetrahydrofolate + L-Serine (R00945, EC 2.1.2.1). Catalysed by glycine hydroxymethyltransferase: FO014_16315, FO014_16625, FO014_18165.
* Hydroxypyruvate => D-Glycerate. D-Glycerate + NAD+ <=> Hydroxypyruvate + NADH + H+ (R01388, EC 1.1.1.81). Catalysed by glyoxylate/hydroxypyruvate/2-ketogluconate reductase: ghrB (FO014_09865); glyoxylate/hydroxypyruvate reductase: ghrA (FO014_20455).
* Hydroxypyruvate => D-Glycerate. D-Glycerate + NADP+ <=> Hydroxypyruvate + NADPH + H+ (R01392, EC 1.1.1.79, 1.1.1.81). Catalysed by glyoxylate/hydroxypyruvate/2-ketogluconate reductase: ghrB; glyoxylate/hydroxypyruvate reductase: ghrA.
* Glycine => Ammonia. Glycine + Tetrahydrofolate + NAD+ <=> 5,10-Methylenetetrahydrofolate + Ammonia + CO2 + NADH + H+ (R01221, EC 1.4.1.27). Catalysed by glycine cleavage system P protein (glycine dehydrogenase): gcvP (FO014_15065); dihydrolipoyl dehydrogenase: lpdA (FO014_14605); glycine cleavage system T protein (aminomethyltransferase): gcvT (FO014_15055); glycine cleavage system H protein: gcvH (FO014_15060).
* Oxalate => Formate. Oxalate <=> Formate + CO2 (R00522, EC 4.1.1.2). Catalysed by oxalate decarboxylase: FO014_03920.
* Formate <=> CO2. Formate + NAD+ <=> H+ + CO2 + NADH (R00519, EC 1.17.1.9). Catalysed by formate dehydrogenase major subunit: fdnG (FO014_09765); formate dehydrogenase iron-sulfur subunit: fdxH (FO014_09760); formate dehydrogenase subunit gamma: fdoI (FO014_09755).
* Glycolate <=> Glyoxylate. Glycolate + NADP+ <=> Glyoxylate + NADPH + H+ (R00465, EC 1.1.1.79). Catalysed by glyoxylate/hydroxypyruvate/2-ketogluconate reductase: ghrB; glyoxylate/hydroxypyruvate reductase: ghrA.
* L-Glutamate => L-Glutamine. ATP + L-Glutamate + Ammonia <=> ADP + Orthophosphate + L-Glutamine (R00253, EC 6.3.1.2). Catalysed by glutamine synthetase: FO014_10300.
* Hydroxypyruvate <=> 2-Hydroxy-3-oxopropanoate (R01394, EC 5.3.1.22). Catalysed by hydroxypyruvate isomerase: FO014_21645.
* D-Glycerate <=> 2-Hydroxy-3-oxopropanoate. D-Glycerate + NAD+ <=> 2-Hydroxy-3-oxopropanoate + NADH + H+ (R01745, EC 1.1.1.60). Catalysed by 2-hydroxy-3-oxopropionate reductase: FO014_06105, FO014_18805.
* D-Glycerate <=> 2-Hydroxy-3-oxopropanoate. D-Glycerate + NADP+ <=> 2-Hydroxy-3-oxopropanoate + NADPH + H+ (R01747, EC 1.1.1.60). Catalysed by 2-hydroxy-3-oxopropionate reductase: FO014_06105, FO014_18805.
* D-Glycerate => 2-Phospho-D-glycerate. D-Glycerate + ATP <=> 2-Phospho-D-glycerate + ADP (R08572, EC 2.7.1.165). Catalysed by glycerate 2-kinase: FO014_04595, FO014_06100.
* Acetate => Acetyl-CoA. ATP + Acetate + CoA <=> AMP + Diphosphate + Acetyl-CoA (R00235, EC 6.2.1.1). Catalysed by acetyl-CoA synthetase: acs (FO014_08470).
* 4-Hydroxy-2-oxoglutarate <=> Pyruvate + Glyoxylate (R00470, EC 4.1.3.42). Catalysed by 2-dehydro-3-deoxyphosphogluconate aldolase / (4S)-4-hydroxy-2-oxoglutarate aldolase: FO014_11925, FO014_20640.
* N-Formylderivatives => Formate. N-Formyl-L-glutamate + H2O <=> Formate + L-Glutamate (R00525, EC 3.5.1.68). Catalysed by N-formylglutamate deformylase: hutG (FO014_00115).
* N-Formylderivatives => Formate. 10-Formyltetrahydrofolate + H2O <=> Formate + Tetrahydrofolate (R00944, EC 3.5.1.10). Catalysed by formyltetrahydrofolate deformylase: purU (FO014_18140), purU (FO014_20920).

[Compounds on the reference map, across all species]
Oxygen; CO2; Ammonia; Pyruvate; Acetyl-CoA; L-Glutamate; 2-Oxoglutarate; Hydrogen peroxide; Acetate; Oxaloacetate; Glycine; Succinate; Glyoxylate; L-Aspartate; Formate; L-Glutamine; L-Serine; Succinyl-CoA; Propanoyl-CoA; Glycerone phosphate; Butanoyl-CoA; (S)-Malate; Citrate; Glycolate; Hydroxypyruvate; 3-Phospho-D-glycerate; Oxalate; D-Glycerate; Glycolaldehyde; Isocitrate; Oxalyl-CoA; Acetoacetyl-CoA; cis-Aconitate; meso-Tartaric acid; 2-Phospho-D-glycerate; (S)-Methylmalonyl-CoA; Formyl-CoA; Crotonoyl-CoA; Pentanoyl-CoA; (R,R)-Tartaric acid; Dihydroxyfumarate; 2-Phosphoglycolate; 4-Hydroxy-2-oxoglutarate; 2-Hydroxy-3-oxopropanoate; D-Ribulose 1,5-bisphosphate; (R)-Methylmalonyl-CoA; Ethylene glycol; Mesaconate; 3-Ethylmalate; 3-Oxalomalate; 3-Propylmalate; Formyl phosphate; 2-Hydroxy-3-oxoadipate; 2-Hydroxy-3-oxosuccinate; trans-2,3-Epoxysuccinate; (R)-3-Hydroxybutanoyl-CoA; L-threo-3-Methylaspartate; L-Malyl-CoA; Iminoaspartate; L-erythro-3-Methylmalyl-CoA; 2-Methylfumaryl-CoA; N-Formylderivatives; (2S)-Ethylmalonyl-CoA; (2S)-Methylsuccinyl-CoA; D-erythro-3-Hydroxyaspartate; (2R)-Ethylmalonyl-CoA; D-Ribulose 1-phosphate

This pathway is Glyoxylate and dicarboxylate metabolism - Serratia rhizosphaerae.
KEGG pathway srhz00630
Class: Metabolism > Carbohydrate metabolism

[Modules complete in this genome]
* Glyoxylate cycle (M00012)
* Glycine cleavage system (M00621)

[Related pathways]
* Glycolysis / Gluconeogenesis; Citrate cycle (TCA cycle); Pentose phosphate pathway; Ascorbate and aldarate metabolism; Fatty acid degradation; Purine metabolism; Alanine, aspartate and glutamate metabolism; Glycine, serine and threonine metabolism; Cysteine and methionine metabolism; Pyruvate metabolism; Carbon fixation by Calvin cycle; Vitamin B6 metabolism; Nitrogen metabolism
